Organism: Candidatus Nitrosocosmicus oleophilus MY3, genome GCF_000802205.1 (Nitrososphaerota); 6 of 7 orthologous groups of one pathway present.

- SsuD, Pyrimidine monooxygenase RutA (COG2141; EC 1.14.99.46): NMY3_RS01350 (WP_196817167.1, 314 aa), NMY3_RS02930 (WP_196817453.1, 341 aa), NMY3_RS04880 (WP_196817803.1, 170 aa), NMY3_RS07455 (WP_196818279.1, 354 aa), NMY3_RS07825 (WP_196818348.1, 323 aa), NMY3_RS10180 (WP_196815757.1, 327 aa), NMY3_RS10375 (WP_196815791.1, 359 aa), NMY3_RS14305 (WP_196816490.1, 320 aa)
- PncA, Ureidoacrylate amidohydrolase (COG1335; EC 3.5.1.110): NMY3_RS02390 (WP_196817357.1, 245 aa), NMY3_RS04860 (WP_196817799.1, 252 aa), NMY3_RS11570 (WP_196816008.1, 263 aa), NMY3_RS12685 (WP_196816215.1, 192 aa)
- RidA, Enamine deaminase RidA (COG0251; EC 3.5.99.10): NMY3_RS01980 (WP_231100182.1, 186 aa)
- NfnB, Malonic semialdehyde reductase (COG0778; EC 1.1.1.298): NMY3_RS00800 (WP_196817063.1, 113 aa), NMY3_RS01225 (WP_196817144.1, 218 aa), NMY3_RS07035 (WP_196818199.1, 213 aa), NMY3_RS09205 (WP_196815597.1, 206 aa), NMY3_RS11140 (WP_231100024.1, 243 aa), NMY3_RS11335 (WP_231100030.1, 205 aa), NMY3_RS12850 (WP_231100064.1, 181 aa)
- YdfG, 3-hydroxy acid dehydrogenase (COG4221; 1.1.1.298;EC 1.1.1.381): NMY3_RS08835 (WP_196815527.1, 280 aa), NMY3_RS10370 (WP_196815790.1, 591 aa), NMY3_RS11030 (WP_196815908.1, 246 aa)
- RutF, NADH-flavin reductase (COG1853; EC 1.5.1.42): NMY3_RS07925 (WP_196818367.1, 219 aa), NMY3_RS12470 (WP_196816174.1, 190 aa)
Not found in this genome: UraA (COG2233)

Pathway or system: Pyrimidine degradation.
